# Glyoxylate and dicarboxylate metabolism - Lysobacter soyae
KEGG pathway lsy00630
Organism: Lysobacter soyae (Prokaryotes > Bacteria > other Gammaproteobacteria > Lysobacter)
Projected from a reference pathway through KEGG orthologs, so not all of it need apply to this organism.
Only part of this genome's gene assignments is listed here.
Class: Metabolism > Carbohydrate metabolism

Glyoxylate cycle (module M00012, complete in this genome):
1) Acetyl-CoA + Oxaloacetate <=> Citrate. Citrate + CoA <=> Acetyl-CoA + H2O + Oxaloacetate (R00351, EC 2.3.3.5). Catalysed by 2-methylcitrate synthase: prpC (H8L67_03640).
2) Citrate <=> cis-Aconitate. Citrate <=> cis-Aconitate + H2O (R01325, EC 4.2.1.3). Catalysed by aconitate hydratase 2 / 2-methylisocitrate dehydratase: acnB (H8L67_05895); aconitate hydratase A / 2-methylisocitrate dehydratase: acnA (H8L67_05900).
3) cis-Aconitate <=> Isocitrate. Isocitrate <=> cis-Aconitate + H2O (R01900, EC 4.2.1.3). Catalysed by aconitate hydratase 2 / 2-methylisocitrate dehydratase: acnB; aconitate hydratase A / 2-methylisocitrate dehydratase: acnA.
4) Isocitrate => Glyoxylate. Isocitrate <=> Succinate + Glyoxylate (R00479, EC 4.1.3.1). Catalysed by isocitrate/methylisocitrate lyase: aceA (H8L67_08170).
5) Acetyl-CoA + Glyoxylate <=> (S)-Malate. (S)-Malate + CoA <=> Acetyl-CoA + H2O + Glyoxylate (R00472, EC 2.3.3.9). Catalysed by malate synthase: aceB (H8L67_08165).
6) (S)-Malate <=> Oxaloacetate. Reaction R00342.

Further reactions:
  Acetyl-CoA => Acetoacetyl-CoA. 2 Acetyl-CoA <=> CoA + Acetoacetyl-CoA (R00238, EC 2.3.1.9). Catalysed by acetyl-CoA C-acetyltransferase: H8L67_00335, H8L67_06440.
  Glycine => L-Serine. 5,10-Methylenetetrahydrofolate + Glycine + H2O <=> Tetrahydrofolate + L-Serine (R00945, EC 2.1.2.1). Catalysed by glycine hydroxymethyltransferase: H8L67_08930.
  Glycine => Ammonia. Glycine + Tetrahydrofolate + NAD+ <=> 5,10-Methylenetetrahydrofolate + Ammonia + CO2 + NADH + H+ (R01221, EC 1.4.1.27). Catalysed by glycine cleavage system P protein (glycine dehydrogenase): gcvP (H8L67_04430); dihydrolipoyl dehydrogenase: lpdA (H8L67_05690), lpdA (H8L67_10130); glycine cleavage system T protein (aminomethyltransferase): gcvT (H8L67_02655); glycine cleavage system H protein: gcvH (H8L67_02660).
  L-Glutamate => L-Glutamine. ATP + L-Glutamate + Ammonia <=> ADP + Orthophosphate + L-Glutamine (R00253, EC 6.3.1.2). Catalysed by glutamine synthetase: glnA (H8L67_00375).
  Acetate => Acetyl-CoA. ATP + Acetate + CoA <=> AMP + Diphosphate + Acetyl-CoA (R00235, EC 6.2.1.1). Catalysed by acetyl-CoA synthetase: acs (H8L67_01485).
  N-Formylderivatives => Formate. N-Formyl-L-glutamate + H2O <=> Formate + L-Glutamate (R00525, EC 3.5.1.68). Catalysed by N-formylglutamate deformylase: hutG (H8L67_07135).

Modules complete in this genome:
  Glyoxylate cycle (M00012)
  Glycine cleavage system (M00621)
